# VEGF signaling pathway - Phaenicophaeus curvirostris (chestnut-breasted malkoha)
KEGG pathway pcur04370
Organism: Phaenicophaeus curvirostris (chestnut-breasted malkoha) (Eukaryotes > Animals > Birds > other Neoaves)
Projected from a reference pathway through KEGG orthologs, so not all of it need apply to this organism.
Only part of this genome's gene assignments is listed here.
Class: Environmental Information Processing > Signal transduction

[Interactions and regulation (reference wiring, genes placed by orthology)]
* VEGFA activates KDR.
* KDR activates PLCG1/PLCG2/138719427 [PLCG1], SHC2, PTK2, PXN, CDC42, PIK3CA group (PIK3CA, PIK3CB, PIK3CD, PIK3R3, PIK3R2, PIK3R1) and SRC.
* PLCG1/PLCG2/138719427 [PLCG1] activates PPP3CA group (PPP3CA, PPP3CB, PPP3CC, PPP3R1) via Calcium cation.
* PLCG1/PLCG2/138719427 [PLCG1] activates PRKCA/PRKCB/PRKCG via Diacylglycerol.
* PRKCA/PRKCB/PRKCG activates RAF1.
* PRKCA/PRKCB/PRKCG activates SPHK1 by phosphorylation.
* SPHK1 acts indirectly on KRAS/NRAS.
* KRAS/NRAS activates RAF1.
* RAF1 activates MAP2K1/MAP2K2 by phosphorylation.
* MAP2K1/MAP2K2 activates MAPK1 by phosphorylation.
* SRC activates PIK3CA group.
* PIK3CA group activates RAC2 and AKT3/AKT1/138734724 [AKT] via Phosphatidylinositol-3,4,5-trisphosphate.
* AKT3/AKT1/138734724 [AKT] inhibits CASP9 by phosphorylation.
* CDC42 activates MAPK12 group (MAPK12, MAPK11, MAPK13, MAPK14).
* MAPK12 group activates MAPKAPK2/MAPKAPK3 by phosphorylation.

[Genes]
* PIK3CA (138724704): phosphatidylinositol-4,5-bisphosphate 3-kinase catalytic subunit alpha/beta/delta [K00922; EC 2.7.1.153]
* PIK3CB (138724960): phosphatidylinositol-4,5-bisphosphate 3-kinase catalytic subunit alpha/beta/delta [K00922; EC 2.7.1.153]
* PIK3CD (138729995): phosphatidylinositol-4,5-bisphosphate 3-kinase catalytic subunit alpha/beta/delta [K00922; EC 2.7.1.153]
* 138719427: phosphatidylinositol phospholipase C, gamma-1 [K01116; EC 3.1.4.11]
* PLCG1 (138728518): phosphatidylinositol phospholipase C, gamma-1 [K01116; EC 3.1.4.11]
* PIK3R3 (138723687): phosphoinositide-3-kinase regulatory subunit alpha/beta/delta [K02649]
* PIK3R2 (138731824): phosphoinositide-3-kinase regulatory subunit alpha/beta/delta [K02649]
* PIK3R1 (138733511): phosphoinositide-3-kinase regulatory subunit alpha/beta/delta [K02649]
* PRKCA (138728871): classical protein kinase C alpha type [K02677; EC 2.7.11.13]
* PPP3CA (138719956): serine/threonine-protein phosphatase 2B catalytic subunit [K04348; EC 3.1.3.16]
* PPP3CB (138723954): serine/threonine-protein phosphatase 2B catalytic subunit [K04348; EC 3.1.3.16]
* PPP3CC (138731582): serine/threonine-protein phosphatase 2B catalytic subunit [K04348; EC 3.1.3.16]
* RAF1 (138725107): RAF proto-oncogene serine/threonine-protein kinase [K04366; EC 2.7.11.1]
* MAP2K1 (138725519): mitogen-activated protein kinase kinase 1 [K04368; EC 2.7.12.2]
* MAP2K2 (138731877): mitogen-activated protein kinase kinase 2 [K04369; EC 2.7.12.2]
* MAPK1 (138727869): mitogen-activated protein kinase 1/3 [K04371; EC 2.7.11.24]
* CDC42 (138730129): cell division control protein 42 [K04393]
* CASP9 (138730107): caspase 9 [K04399; EC 3.4.22.62]
* MAPK12 (138717058): p38 MAP kinase [K04441; EC 2.7.11.24]
* MAPK11 (138717067): p38 MAP kinase [K04441; EC 2.7.11.24]
* MAPK13 (138730516): p38 MAP kinase [K04441; EC 2.7.11.24]
* MAPK14 (138730657): p38 MAP kinase [K04441; EC 2.7.11.24]
* MAPKAPK2 (138730708): mitogen-activated protein kinase-activated protein kinase 2 [K04443; EC 2.7.11.1]
* MAPKAPK3 (138725196): mitogen-activated protein kinase-activated protein kinase 3 [K04444; EC 2.7.11.1]
* AKT3 (138718144): RAC serine/threonine-protein kinase [K04456; EC 2.7.11.1]
* AKT1 (138721626): RAC serine/threonine-protein kinase [K04456; EC 2.7.11.1]
* 138734724: RAC serine/threonine-protein kinase [K04456; EC 2.7.11.1]
* SPHK1 (138728747): sphingosine kinase [K04718; EC 2.7.1.91]
* KDR (138720137): kinase insert domain protein receptor [K05098; EC 2.7.10.1]
* VEGFA (138718235): vascular endothelial growth factor A [K05448]
* SRC (138728267): tyrosine-protein kinase Src [K05704; EC 2.7.10.2]
* PTK2 (138719419): focal adhesion kinase 1 [K05725; EC 2.7.10.2]
* PXN (138727921): paxillin [K05760]
* PLCG2 (138726678): phosphatidylinositol phospholipase C, gamma-2 [K05859; EC 3.1.4.11]
* PPP3R1 (138716973): serine/threonine-protein phosphatase 2B regulatory subunit [K06268]
* KRAS (138723572): GTPase KRas [K07827]
* NRAS (138730604): GTPase NRas [K07828]
* RAC2 (138720287): Ras-related C3 botulinum toxin substrate 2 [K07860]
* PTGS2 (138723386): prostaglandin-endoperoxide synthase 2 [K11987; EC 1.14.99.1]
* SHC2 (138731835): SHC-transforming protein 2 [K17447]
* PRKCB (138727509): classical protein kinase C beta type [K19662; EC 2.7.11.13]
* PRKCG (138734947): classical protein kinase C gamma type [K19663; EC 2.7.11.13]
